Lipoprotein biosynthesis (diacylglyceryl transfer) in Idiomarina aquatica

Class: Protein modification. Proteins placed by automatic annotation (unreviewed entries).

Member: phosphatidylglycerol--prolipoprotein diacylglyceryl transferase (EC 2.5.1.145). Genes: lgt (DEU29_10232, A0A4R6PNH6)
  L-cysteinyl-[prolipoprotein] + a 1,2-diacyl-sn-glycero-3-phospho-(1'-sn-glycerol) = an S-1,2-diacyl-sn-glyceryl-L-cysteinyl-[prolipoprotein] + sn-glycerol 1-phosphate + H(+) [RHEA:56712]
